Pathway: Fatty acid degradation - Rickettsia slovaca D-CWPP
KEGG pathway rsw00071
Organism: Rickettsia slovaca D-CWPP (Prokaryotes > Bacteria > Alphaproteobacteria > Rickettsia)
Genes are placed on KEGG's reference pathway by orthology. The organism may not use every step.
Class: Metabolism > Lipid metabolism

## Reactions
3-Oxohexanoyl-CoA <=> Butanoyl-CoA + Acetyl-CoA. Acetyl-CoA + Butanoyl-CoA <=> CoA + 3-Oxohexanoyl-CoA (R01177, EC 2.3.1.9). Catalysed by acetyl-CoA C-acetyltransferase: MC3_06360.
Acetoacetyl-CoA <=> Acetyl-CoA. 2 Acetyl-CoA <=> CoA + Acetoacetyl-CoA (R00238, EC 2.3.1.9). Catalysed by acetyl-CoA C-acetyltransferase: MC3_06360.
Acyl-carrier protein + Long-chain fatty acid <=> Long-chain acyl-[acyl-carrier protein]. ATP + Long-chain fatty acid + Acyl-carrier protein <=> AMP + Diphosphate + Long-chain acyl-[acyl-carrier protein] (R01406, EC 6.2.1.20). Catalysed by acyl-[acyl-carrier-protein]-phospholipid O-acyltransferase / long-chain-fatty-acid--[acyl-carrier-protein] ligase: MC3_05340.
